Organism: Aurantibacillus circumpalustris Swamp196, genome GCF_029625215.1 (Bacteroidota); 7 of 13 orthologous groups of one pathway present.

- PanB, Ketopantoate hydroxymethyltransferase (COG0413; EC 2.1.2.11): P2086_RS07075 (WP_317899746.1, 271 aa)
- PanD, Aspartate 1-decarboxylase (COG0853; EC 4.1.1.11): P2086_RS04395 (WP_317899222.1, 116 aa)
- GadA, Aspartate 1-decarboxylase (COG0076; EC 4.1.1.11): P2086_RS15235 (WP_317897610.1, 416 aa)
- PanC, Pantothenate synthetase (pantoate--beta-alanine ligase, AMP-forming) (COG0414; EC 6.3.2.1): P2086_RS08225 (WP_317899974.1, 285 aa)
- CoaBC, Phosphopantothenoylcysteine synthetase (COG0452; EC 4.1.1.36;EC 6.3.2.5): P2086_RS13105 (WP_317897195.1, 397 aa)
- CoaD, Phosphopantetheine adenylyltransferase (COG0669; EC 2.7.7.3): P2086_RS14150 (WP_317897398.1, 318 aa)
- CoaE, Dephospho-CoA kinase (COG0237; EC 2.7.1.24): P2086_RS14185 (WP_317897405.1, 196 aa)
Not found in this genome: PanE (COG1893), aPPS (COG1701), CoaA (COG1072), PanK (COG5146), PoK (COG1829), CAB4 (COG1019)

Pathway or system: Pantothenate/CoA biosynthesis.
